LPS core biosynthesis in Grimontia celer

Class: Bacterial outer membrane biogenesis. Proteins placed by automatic annotation (unreviewed entries).

Member: D-glycero-beta-D-manno-heptose 1-phosphate adenylyltransferase (EC 2.7.7.70); D-glycero-beta-D-manno-heptose-7-phosphate kinase (EC 2.7.1.167). Genes: hldE (GCE9029_04094, A0A128FCA8)
  D-glycero-beta-D-manno-heptose 1-phosphate + ATP + H(+) = ADP-D-glycero-beta-D-manno-heptose + diphosphate [RHEA:27465]
  D-glycero-beta-D-manno-heptose 7-phosphate + ATP = D-glycero-beta-D-manno-heptose 1,7-bisphosphate + ADP + H(+) [RHEA:27473]
Member: lipid IVA 3-deoxy-D-manno-octulosonic acid transferase (EC 2.4.99.12). Genes: waaA (GCE9029_04412, A0A128FDU6)
  lipid IVA (E. coli) + CMP-3-deoxy-beta-D-manno-octulosonate = alpha-Kdo-(2->6)-lipid IVA (E. coli) + CMP + H(+) [RHEA:28066]
Member: 3-deoxy-D-manno-octulosonic acid kinase (EC 2.7.1.166). Genes: kdkA (GCE9029_04411, A0A128FD61)
  an alpha-Kdo-(2->6)-lipid IVA + ATP = a 4-O-phospho-alpha-Kdo-(2->6)-lipid IVA + ADP + H(+) [RHEA:74271]
